# Arginine and proline metabolism - Sideroxyarcus emersonii
KEGG pathway seme00330
Organism: Sideroxyarcus emersonii (Prokaryotes > Bacteria > Betaproteobacteria > Sideroxyarcus)
The steps and any description are KEGG's general ones. This genome's genes are matched to them by orthology.
Class: Metabolism > Amino acid metabolism

Proline biosynthesis, glutamate => proline (module M00015, complete in this genome)
1. L-Glutamate => L-Glutamyl 5-phosphate. ATP + L-Glutamate <=> ADP + L-Glutamyl 5-phosphate (R00239, EC 2.7.2.11). Catalysed by glutamate 5-kinase: MIZ01_0938.
2. L-Glutamyl 5-phosphate => L-Glutamate 5-semialdehyde. L-Glutamate 5-semialdehyde + Orthophosphate + NADP+ <=> L-Glutamyl 5-phosphate + NADPH + H+ (R03313, EC 1.2.1.41). Catalysed by glutamate-5-semialdehyde dehydrogenase: MIZ01_2233.
3. L-Glutamate 5-semialdehyde <=> (S)-1-Pyrroline-5-carboxylate. L-Glutamate 5-semialdehyde <=> (S)-1-Pyrroline-5-carboxylate + H2O (R03314). Non-enzymatic.
4. (S)-1-Pyrroline-5-carboxylate <=> L-Proline. L-Proline + NADP+ <=> (S)-1-Pyrroline-5-carboxylate + NADPH + H+ (R01251, EC 1.5.1.2). Catalysed by pyrroline-5-carboxylate reductase: MIZ01_2533.

Polyamine biosynthesis, arginine => agmatine => putrescine => spermidine (module M00133, partly present)
1. L-Arginine => Agmatine. L-Arginine <=> Agmatine + CO2 (R00566, EC 4.1.1.19). Catalysed by arginine decarboxylase: MIZ01_2276.
2. Agmatine => Putrescine. Reaction R01157. No gene is listed for this step.
3. New starting compound: S-Adenosyl-L-methionine => S-Adenosylmethioninamine. Reaction R00178. No gene is listed for this step.
4. S-Adenosylmethioninamine + Putrescine => Spermidine. S-Adenosylmethioninamine + Putrescine <=> 5'-Methylthioadenosine + Spermidine (R01920, EC 2.5.1.16). Catalysed by spermidine synthase: MIZ01_1053, MIZ01_2415.

Further reactions
(S)-1-Pyrroline-5-carboxylate <=> L-Proline. L-Proline + NAD+ <=> (S)-1-Pyrroline-5-carboxylate + NADH + H+ (R01248, EC 1.5.1.2). Catalysed by pyrroline-5-carboxylate reductase: MIZ01_2533.
L-1-Pyrroline-3-hydroxy-5-carboxylate => Hydroxyproline. Hydroxyproline + NAD+ <=> L-1-Pyrroline-3-hydroxy-5-carboxylate + NADH + H+ (R03291, EC 1.5.1.2). Catalysed by pyrroline-5-carboxylate reductase: MIZ01_2533.
L-1-Pyrroline-3-hydroxy-5-carboxylate => Hydroxyproline. Hydroxyproline + NADP+ <=> L-1-Pyrroline-3-hydroxy-5-carboxylate + NADPH + H+ (R03293, EC 1.5.1.2). Catalysed by pyrroline-5-carboxylate reductase: MIZ01_2533.
L-erythro-4-Hydroxyglutamate => (4R)-4-Hydroxy-2-oxoglutarate. L-erythro-4-Hydroxyglutamate + 2-Oxoglutarate <=> (4R)-4-Hydroxy-2-oxoglutarate + L-Glutamate (R05052, EC 2.6.1.1). Catalysed by aspartate aminotransferase: MIZ01_1551.
L-erythro-4-Hydroxyglutamate => (4R)-4-Hydroxy-2-oxoglutarate. D-Aspartate + (4R)-4-Hydroxy-2-oxoglutarate <=> Oxaloacetate + L-erythro-4-Hydroxyglutamate (R05053, EC 2.6.1.21). Catalysed by D-alanine transaminase: MIZ01_0659.

Compounds on the reference map, across all species
Peptide; S-Adenosyl-L-methionine; Pyruvate; L-Glutamate; Glyoxylate; L-Arginine; L-Ornithine; Urea; Putrescine; L-Proline; Agmatine; Sarcosine; p-Coumaroyl-CoA; Creatine; Spermidine; 4-Aminobutanoate; Feruloyl-CoA; 5-Aminopentanoate; N-Carbamoylputrescine; L-Aspartate 4-semialdehyde; Nitric oxide; 4-Aminobutyraldehyde; Guanidinoacetate; Spermine; D-Proline; Creatinine; Homocarnosine; 1,3-Diaminopropane; 4-Guanidinobutanoate; N-Carbamoylsarcosine; 5-Amino-2-oxopentanoic acid; S-Adenosylmethioninamine; Hydroxyproline; L-Glutamate 5-semialdehyde; N-Acetyl-L-glutamate 5-semialdehyde; Nopaline; Phosphocreatine; N-Methylhydantoin; 4-Guanidinobutanal; N-Acetylputrescine; 4-Acetamidobutanoate; 4-Guanidinobutanamide; Phosphoguanidinoacetate; L-Glutamyl 5-phosphate; N2-Succinyl-L-arginine; Norspermidine; N2-Succinyl-L-ornithine; 1-Pyrroline-2-carboxylate; 5-Guanidino-2-oxopentanoate; (S)-1-Pyrroline-5-carboxylate; Octopine; L-1-Pyrroline-3-hydroxy-5-carboxylate; trans-3-Hydroxy-L-proline; N-Succinyl-L-glutamate; N-Succinyl-L-glutamate 5-semialdehyde; N(omega)-Hydroxyarginine; N4-Acetylaminobutanal; L-4-Hydroxyglutamate semialdehyde; L-Arginine phosphate; (4R)-4-Hydroxy-2-oxoglutarate; L-erythro-4-Hydroxyglutamate; Feruloylputrescine; gamma-L-Glutamylputrescine; gamma-Glutamyl-gamma-aminobutyraldehyde; 4-(L-gamma-Glutamylamino)butanoate; Carboxyspermidine; Carboxynorspermidine; p-Coumaroylputrescine; cis-3-Hydroxy-L-proline

Modules complete in this genome
Proline biosynthesis, glutamate => proline (M00015)

Related pathways
Citrate cycle (TCA cycle); Arginine biosynthesis; Alanine, aspartate and glutamate metabolism; Glycine, serine and threonine metabolism; Cysteine and methionine metabolism; Lysine degradation; beta-Alanine metabolism; D-Amino acid metabolism; Glutathione metabolism; Glyoxylate and dicarboxylate metabolism; Butanoate metabolism; Pantothenate and CoA biosynthesis
